Pathway: Peptidoglycan biosynthesis - Paraburkholderia tropica
KEGG pathway ptro00550
Organism: Paraburkholderia tropica (Prokaryotes > Bacteria > Betaproteobacteria > Paraburkholderia)
Derived from the reference map by orthology, which does not show that the pathway is active here.
Class: Metabolism > Glycan biosynthesis and metabolism

Peptidoglycan is a macromolecule made of long aminosugar strands cross-linked by short peptides. It forms the cell wall in bacteria surrounding the cytoplasmic membrane. The glycan strands are typically comprised of repeating N-acetylglucosamine (GlcNAc) and N-acetylmuramic acid (MurNAc) disaccharides. Each MurNAc is linked to a peptide of three to five amino acid residues. Disaccharide subunits are first assembled on the cytoplasmic side of the bacterial membrane on a polyisoprenoid anchor (lipid I and II). Polymerization of disaccharide subunits by transglycosylases and cross-linking of glycan strands by transpeptidases occur on the other side of the membrane. Bacterial cell wall biosynthesis inhibitors form a major class of antibiotics.

Reactions
  UDP-N-acetyl-alpha-D-glucosamine => UDP-N-acetyl-3-(1-carboxyvinyl)-D-glucosamine. Phosphoenolpyruvate + UDP-N-acetyl-alpha-D-glucosamine <=> UDP-N-acetyl-3-(1-carboxyvinyl)-D-glucosamine + Orthophosphate (R00660, EC 2.5.1.7). Catalysed by UDP-N-acetylglucosamine 1-carboxyvinyltransferase: murA (G5S35_13050).
  UDP-N-acetyl-3-(1-carboxyvinyl)-D-glucosamine => UDP-N-acetylmuramate. UDP-N-acetylmuramate + NAD+ <=> UDP-N-acetyl-3-(1-carboxyvinyl)-D-glucosamine + NADH + H+ (R03191, EC 1.3.1.98). Catalysed by UDP-N-acetylmuramate dehydrogenase: murB (G5S35_02650).
  UDP-N-acetylmuramate => UDP-N-acetylmuramoyl-L-alanine. ATP + UDP-N-acetylmuramate + L-Alanine <=> ADP + Orthophosphate + UDP-N-acetylmuramoyl-L-alanine (R03193, EC 6.3.2.8). Catalysed by UDP-N-acetylmuramate--alanine ligase: G5S35_12610.
  UDP-N-acetylmuramoyl-L-alanine => UDP-N-acetylmuramoyl-L-alanyl-D-glutamate. ATP + UDP-N-acetylmuramoyl-L-alanine + D-Glutamate <=> ADP + Orthophosphate + UDP-N-acetylmuramoyl-L-alanyl-D-glutamate (R02783, EC 6.3.2.9). Catalysed by UDP-N-acetylmuramoylalanine--D-glutamate ligase: G5S35_12625.
  UDP-N-acetylmuramoyl-L-alanyl-gamma-D-glutamyl-L-lysine + D-Alanyl-D-alanine => UDPMurNAc(oyl-L-Ala-D-gamma-Glu-L-Lys-D-Ala-D-Ala). ATP + UDP-N-acetylmuramoyl-L-alanyl-gamma-D-glutamyl-L-lysine + D-Alanyl-D-alanine <=> ADP + Orthophosphate + UDPMurNAc(oyl-L-Ala-D-gamma-Glu-L-Lys-D-Ala-D-Ala) (R04573, EC 6.3.2.10). Catalysed by UDP-N-acetylmuramoyl-tripeptide--D-alanyl-D-alanine ligase: murF (G5S35_12635).
  UDPMurNAc(oyl-L-Ala-D-gamma-Glu-L-Lys-D-Ala-D-Ala) + di-trans,poly-cis-Undecaprenyl phosphate => MurAc(oyl-L-Ala-D-gamma-Glu-L-Lys-D-Ala-D-Ala)-diphospho-undecaprenol. UDPMurNAc(oyl-L-Ala-D-gamma-Glu-L-Lys-D-Ala-D-Ala) + di-trans,poly-cis-Undecaprenyl phosphate <=> UMP + MurAc(oyl-L-Ala-D-gamma-Glu-L-Lys-D-Ala-D-Ala)-diphospho-undecaprenol (R05629, EC 2.7.8.13). Catalysed by phospho-N-acetylmuramoyl-pentapeptide-transferase: G5S35_12630.
  MurAc(oyl-L-Ala-D-gamma-Glu-L-Lys-D-Ala-D-Ala)-diphospho-undecaprenol => Undecaprenyl-diphospho-N-acetylmuramoyl-(N-acetylglucosamine)-L-alanyl-gamma-D-glutamyl-L-lysyl-D-alanyl-D-alanine. MurAc(oyl-L-Ala-D-gamma-Glu-L-Lys-D-Ala-D-Ala)-diphospho-undecaprenol + UDP-N-acetyl-alpha-D-glucosamine <=> Undecaprenyl-diphospho-N-acetylmuramoyl-(N-acetylglucosamine)-L-alanyl-gamma-D-glutamyl-L-lysyl-D-alanyl-D-alanine + UDP (R05662, EC 2.4.1.227). Catalysed by UDP-N-acetylglucosamine--N-acetylmuramyl-(pentapeptide) pyrophosphoryl-undecaprenol N-acetylglucosamine transferase: murG (G5S35_12615).
  UDP-N-acetylmuramoyl-L-alanyl-D-glutamate => UDP-N-acetylmuramoyl-L-alanyl-gamma-D-glutamyl-meso-2,6-diaminopimelate. ATP + UDP-N-acetylmuramoyl-L-alanyl-D-glutamate + meso-2,6-Diaminoheptanedioate <=> ADP + Orthophosphate + UDP-N-acetylmuramoyl-L-alanyl-gamma-D-glutamyl-meso-2,6-diaminopimelate (R02788, EC 6.3.2.13). Catalysed by UDP-N-acetylmuramoyl-L-alanyl-D-glutamate--2,6-diaminopimelate ligase: G5S35_12640.
  UDP-N-acetylmuramoyl-L-alanyl-gamma-D-glutamyl-meso-2,6-diaminopimelate + D-Alanyl-D-alanine => UDP-N-acetylmuramoyl-L-alanyl-D-glutamyl-6-carboxy-L-lysyl-D-alanyl-D-alanine. ATP + UDP-N-acetylmuramoyl-L-alanyl-gamma-D-glutamyl-meso-2,6-diaminopimelate + D-Alanyl-D-alanine <=> ADP + Orthophosphate + UDP-N-acetylmuramoyl-L-alanyl-D-glutamyl-6-carboxy-L-lysyl-D-alanyl-D-alanine (R04617, EC 6.3.2.10). Catalysed by UDP-N-acetylmuramoyl-tripeptide--D-alanyl-D-alanine ligase: murF.
  UDP-N-acetylmuramoyl-L-alanyl-D-glutamyl-6-carboxy-L-lysyl-D-alanyl-D-alanine + di-trans,poly-cis-Undecaprenyl phosphate => Undecaprenyl-diphospho-N-acetylmuramoyl-L-alanyl-D-glutamyl-meso-2,6-diaminopimeloyl-D-alanyl-D-alanine. UDP-N-acetylmuramoyl-L-alanyl-D-glutamyl-6-carboxy-L-lysyl-D-alanyl-D-alanine + di-trans,poly-cis-Undecaprenyl phosphate <=> UMP + Undecaprenyl-diphospho-N-acetylmuramoyl-L-alanyl-D-glutamyl-meso-2,6-diaminopimeloyl-D-alanyl-D-alanine (R05630, EC 2.7.8.13). Catalysed by phospho-N-acetylmuramoyl-pentapeptide-transferase: G5S35_12630.
  Undecaprenyl-diphospho-N-acetylmuramoyl-L-alanyl-D-glutamyl-meso-2,6-diaminopimeloyl-D-alanyl-D-alanine => Undecaprenyl-diphospho-N-acetylmuramoyl-(N-acetylglucosamine)-L-alanyl-D-glutamyl-meso-2,6-diaminopimeloyl-D-alanyl-D-alanine. Undecaprenyl-diphospho-N-acetylmuramoyl-L-alanyl-D-glutamyl-meso-2,6-diaminopimeloyl-D-alanyl-D-alanine + UDP-N-acetyl-alpha-D-glucosamine <=> Undecaprenyl-diphospho-N-acetylmuramoyl-(N-acetylglucosamine)-L-alanyl-D-glutamyl-meso-2,6-diaminopimeloyl-D-alanyl-D-alanine + UDP (R05032, EC 2.4.1.227). Catalysed by UDP-N-acetylglucosamine--N-acetylmuramyl-(pentapeptide) pyrophosphoryl-undecaprenol N-acetylglucosamine transferase: murG.
  UDP-N-acetyl-3-(1-carboxyvinyl)-D-glucosamine => UDP-N-acetylmuramate. UDP-N-acetylmuramate + NADP+ <=> UDP-N-acetyl-3-(1-carboxyvinyl)-D-glucosamine + NADPH + H+ (R03192, EC 1.3.1.98). Catalysed by UDP-N-acetylmuramate dehydrogenase: murB.
  D-Alanine <=> D-Alanyl-D-alanine. ATP + 2 D-Alanine <=> ADP + Orthophosphate + D-Alanyl-D-alanine (R01150, EC 6.3.2.4). Catalysed by D-alanine-D-alanine ligase: G5S35_12605.
  di-trans,poly-cis-Undecaprenol => di-trans,poly-cis-Undecaprenyl phosphate. ATP + di-trans,poly-cis-Undecaprenol <=> ADP + di-trans,poly-cis-Undecaprenyl phosphate (R05626, EC 2.7.1.66). Catalysed by undecaprenol kinase: G5S35_16105.
  trans,trans-Farnesyl diphosphate => di-trans,poly-cis-Undecaprenyl diphosphate. trans,trans-Farnesyl diphosphate + 8 Isopentenyl diphosphate <=> di-trans,poly-cis-Undecaprenyl diphosphate + 8 Diphosphate (R06447, EC 2.5.1.31). Catalysed by undecaprenyl diphosphate synthase: uppS (G5S35_06510).
  di-trans,poly-cis-Undecaprenyl diphosphate => di-trans,poly-cis-Undecaprenyl phosphate. di-trans,poly-cis-Undecaprenyl diphosphate + H2O <=> di-trans,poly-cis-Undecaprenyl phosphate + Orthophosphate (R05627, EC 3.6.1.27). Catalysed by undecaprenyl-diphosphatase: G5S35_05065, G5S35_11065.

Other genes on the map
  rodA (G5S35_00195): rod shape-determining protein RodA [K05837; EC 2.4.99.28]
  mrdA (G5S35_00200): penicillin-binding protein 2 [K05515; EC 3.4.16.4]
  G5S35_00970: serine-type D-Ala-D-Ala carboxypeptidase (penicillin-binding protein 5/6) [K07258; EC 3.4.16.4]
  G5S35_06855: penicillin-binding protein 1A [K05366; EC 2.4.99.28, 3.4.16.4]
  dacB (G5S35_11815): D-alanyl-D-alanine carboxypeptidase/D-alanyl-D-alanine-endopeptidase [K07259; EC 3.4.16.4, 3.4.21.-]
  mtgA (G5S35_12355): monofunctional biosynthetic peptidoglycan transglycosylase [K03814; EC 2.4.99.28]
  ftsW (G5S35_12620): putative lipid II flippase FtsW [K03588; EC 2.4.99.28]
  G5S35_12645: cell division protein FtsI (penicillin-binding protein 3) [K03587; EC 3.4.16.4]
  G5S35_13210: penicillin-binding protein 1A [K05366; EC 2.4.99.28, 3.4.16.4]
  G5S35_19410: cell division protein FtsI (penicillin-binding protein 3) [K03587; EC 3.4.16.4]
  G5S35_21715: penicillin-binding protein 1A [K05366; EC 2.4.99.28, 3.4.16.4]
  G5S35_38145: serine-type D-Ala-D-Ala carboxypeptidase (penicillin-binding protein 5/6) [K07258; EC 3.4.16.4]
  G5S35_38155: cell division protein FtsI (penicillin-binding protein 3) [K03587; EC 3.4.16.4]

Compounds on the reference map, across all species
UDP-N-acetyl-alpha-D-glucosamine; D-Alanine; trans,trans-Farnesyl diphosphate; UDP-N-acetylmuramoyl-L-alanyl-D-glutamate; D-Alanyl-D-alanine; UDP-N-acetylmuramate; UDP-N-acetylmuramoyl-L-alanine; di-trans,poly-cis-Undecaprenyl diphosphate; UDP-N-acetyl-3-(1-carboxyvinyl)-D-glucosamine; UDPMurNAc(oyl-L-Ala-D-gamma-Glu-L-Lys-D-Ala-D-Ala); MurAc(oyl-L-Ala-D-gamma-Glu-L-Lys-D-Ala-D-Ala)-diphospho-undecaprenol; UDP-N-acetylmuramoyl-L-alanyl-gamma-D-glutamyl-meso-2,6-diaminopimelate; UDP-N-acetylmuramoyl-L-alanyl-D-glutamyl-6-carboxy-L-lysyl-D-alanyl-D-alanine; UDP-N-acetylmuramoyl-L-alanyl-gamma-D-glutamyl-L-lysine; Undecaprenyl-diphospho-N-acetylmuramoyl-(N-acetylglucosamine)-L-alanyl-gamma-D-glutamyl-L-lysyl-D-alanyl-D-alanine; Undecaprenyl-diphospho-N-acetylmuramoyl-(N-acetylglucosamine)-L-alanyl-D-isoglutaminyl-L-lysyl-D-alanyl-D-alanine; Undecaprenyl-diphospho-N-acetylmuramoyl-(N-acetylglucosamine)-L-alanyl-D-isoglutaminyl-L-lysyl-(glycyl)5-D-alanyl-D-alanine; Crosslinked peptidoglycan; Undecaprenyl-diphospho-N-acetylmuramoyl-L-alanyl-D-glutamyl-meso-2,6-diaminopimeloyl-D-alanyl-D-alanine; Undecaprenyl-diphospho-N-acetylmuramoyl-(N-acetylglucosamine)-L-alanyl-D-glutamyl-meso-2,6-diaminopimeloyl-D-alanyl-D-alanine; Undecaprenyl-diphospho-N-acetylmuramoyl-(N-acetylglucosamine)-L-alanyl-D-isoglutaminyl-L-lysyl-(glycyl)-D-alanyl-D-alanine; Undecaprenyl-diphospho-N-acetylmuramoyl-(N-acetylglucosamine)-L-alanyl-D-isoglutaminyl-L-lysyl-(glycyl)3-D-alanyl-D-alanine; Undecaprenyl-diphospho-N-acetylmuramoyl-(N-acetylglucosamine)-L-alanyl-gamma-D-glutamyl-L-lysyl-(L-alanyl-L-alanyl)-D-alanyl-D-alanine; Undecaprenyl-diphospho-N-acetylmuramoyl-(N-acetylglucosamine)-L-alanyl-gamma-D-glutamyl-L-lysyl-(L-alanyl)-D-alanyl-D-alanine; di-trans,poly-cis-Undecaprenyl phosphate; di-trans,poly-cis-Undecaprenol; UDP-N-acetyl-alpha-D-muramoyl-L-alanyl-L-glutamate

Related pathways
  D-Amino acid metabolism; Amino sugar and nucleotide sugar metabolism; Terpenoid backbone biosynthesis
